MapMan bin: RNA biosynthesis > organelle machinery > RNA polymerase activities > plastid-encoded RNA polymerase (PEP) complex > essential co-factor components > component FLN2
Species: Cucumis sativus L.
Database: MapMan bin assignment (PLAZA 5.0)
Identifier: 15.6.1.2.2.12
Parent bin: RNA biosynthesis > organelle machinery > RNA polymerase activities > plastid-encoded RNA polymerase (PEP) complex > essential co-factor components

Genes assigned to this bin (1):
- CsaV3_4G031430
